vitamin E biosynthesis (tocotrienols)

Organism: Quercus lobata
Source: ValleyoakCyc enzyme list, placed on PMN pathways by enzyme name (computationally predicted pathway/genome database)

Identifier: PWY-7436
Synonyms: tocotrienol biosynthesis
Pathway class: Quinol and Quinone Biosynthesis; Vitamin Biosynthesis
Linked pathways: geranylgeranyl diphosphate -> geranylgeranyl diphosphate biosynthesis; homogentisate -> L-phenylalanine biosynthesis III (cytosolic, plants) -> 4-hydroxyphenylpyruvate biosynthesis
Evidence in the reference record: experimental
References: PMID 8827691, 23733887, 12897790, 8464850, 21223386, 22763462, 18810749, 17110122, 526275

Summary (from the reference record of this pathway):
The term vitamin E (tocochromenols) is a collective term for the eight forms of tocotrienols and tocopherols, each existing as α, β, γ, and δ species. Structurally tocotrienols and tocopherols differ only in the degree of unsaturation of their side-chain. The tocotrienol chain comprises three trans-double bonds, whereas the tocopherol chain is fully saturated. In addition, the α, β, γ, and δ species of both compound groups vary in the methylation pattern of the chromanol ring [PMID 12897790]. The tocotrienols are mostly found in monocots and a few dicots [PMID 17110122] whereas tocopherols are wider spread in the plant kingdom and dominate in the dicots [PMID 8827691]. Tocotrienols are known as potent antioxidant and because of that have been appreciated for their nutritive value in human food and animal fodder [PMID 8464850]. Moreover, health-promoting assets of tocotrienols such as anticancer properties [PMID 22095072] made this compound group commercially interesting as nutraceuticals. The biosynthetic pathway of tocotrienols (this pathway) only differs in one step from the biosynthesis of tocopherols (see vitamin E biosynthesis (tocopherols)). The first committed step of the pathway catalyzed by the homogentisate geranylgeranyl transferase (HGGT) is characterized by the high acceptance of geranylgeranyl diphosphate over the similar phytyl diphosphate which leads the way into tocopherol biosynthesis [PMID 12897790, 21223386]. All other enzymes after this step, i.e. tocopherol cyclases [PMID 18810749, 23733887] and tocopherol methyltransferases [PMID 22763462] can work with either one of the precursors and produce either tocotrienols, tocopherols or a mixture of both. This could also be demonstrated by introducing barley HGGT to species which do not produce tocotrienols, e.g. Arabidopsis, corn and tobacco. As a result of the transformation the transgenic plants produced predominantly tocotrienols and enhanced the overall production of vitamin E in those species [PMID 12897790, 21223386, 18810749, 526275].

Steps:
1. geranylgeranyl diphosphate + homogentisate + H+ => diphosphate + 2-methyl-6-geranylgeranyl-1,4-benzoquinol + CO2 (EC 2.5.1.116; RXN-14929)
   enzyme: homogentisate geranylgeranyl transferase, encoded by QL02P020029
2. 2-methyl-6-geranylgeranyl-1,4-benzoquinol => δ-tocotrienol (EC 5.5.1.24; RXN-14921)
   enzyme: delta-tocotrienol cyclase, encoded by QL12P029391
3. S-adenosyl-L-methionine + δ-tocotrienol => S-adenosyl-L-homocysteine + β-tocotrienol + H+ (EC 2.1.1.95; RXN-14919)
   enzyme: delta-tocotrienol methyltransferase, encoded by QL09P020551, QL09P020572, QL09P020586
4. S-adenosyl-L-methionine + 2-methyl-6-geranylgeranyl-1,4-benzoquinol => S-adenosyl-L-homocysteine + 2,3-dimethyl-6-geranylgeranyl-1,4-benzoquinol + H+ (EC 2.1.1.295; RXN-14917)
   enzyme: 2-methyl-6-geranylgeranyl-1,4-benzoquinol methyltransferase, encoded by QL06P000563, QL12P042425
   follows step 1
5. 2,3-dimethyl-6-geranylgeranyl-1,4-benzoquinol => γ-tocotrienol (EC 5.5.1.24; RXN-14922)
   enzyme: gamma-tocotrienol cyclase, encoded by QL12P029391
6. S-adenosyl-L-methionine + γ-tocotrienol => S-adenosyl-L-homocysteine + α-tocotrienol + H+ (EC 2.1.1.95; RXN-14918)
   enzyme: gamma-tocotrienol methyltransferase, encoded by QL09P020551, QL09P020572, QL09P020586

Genes (7): QL02P020029, QL12P029391, QL09P020551, QL09P020572, QL09P020586, QL06P000563, APG1
